CTP biosynthesis via de novo pathway in Frigidibacter albus

Class: Pyrimidine metabolism. Proteins placed by automatic annotation (unreviewed entries).

Sub-pathway: UDP from UMP (UMPK route)
Step 1 of 1: UMP kinase (EC 2.7.4.22). Genes: pyrH (GS660_02885, A0A6L8VCR2)
  UMP + ATP = UDP + ADP [RHEA:24400]

Sub-pathway: CTP from UDP
Step 2 of 2: CTP synthase (glutamine hydrolyzing) (EC 6.3.4.2). Genes: pyrG (GS660_12715, A0A6L8VIB4)
  UTP + L-glutamine + ATP + H2O = CTP + L-glutamate + ADP + phosphate + 2 H(+) [RHEA:26426]
  UTP + NH4(+) + ATP = CTP + ADP + phosphate + 2 H(+) [RHEA:16597]
  L-glutamine + H2O = L-glutamate + NH4(+) [RHEA:15889]
